A KEGG organism pathway
Organism: Arachis duranensis (Eukaryotes > Plants > Eudicots > Pea family)
Projected from a reference pathway through KEGG orthologs, so not all of it need apply to this organism.
Only part of this genome's gene assignments is listed here.

## Reaction sequence 1 (genes listed for only part of it)
(1) UDP-N-acetyl-alpha-D-glucosamine => UDP-3-O-(3-hydroxytetradecanoyl)-N-acetylglucosamine. (3R)-3-Hydroxytetradecanoyl-[acyl-carrier protein] + UDP-N-acetyl-alpha-D-glucosamine <=> Acyl-carrier protein + UDP-3-O-(3-hydroxytetradecanoyl)-N-acetylglucosamine (R04567, EC 2.3.1.129). Catalysed by UDP-N-acetylglucosamine acyltransferase: 107490142.
(2) UDP-3-O-(3-hydroxytetradecanoyl)-N-acetylglucosamine => UDP-3-O-(3-hydroxytetradecanoyl)-D-glucosamine. UDP-3-O-(3-hydroxytetradecanoyl)-N-acetylglucosamine + H2O <=> UDP-3-O-(3-hydroxytetradecanoyl)-D-glucosamine + Acetate (R04587, EC 3.5.1.108). Catalysed by UDP-3-O-[3-hydroxymyristoyl] N-acetylglucosamine deacetylase: 107495302.
(3) UDP-3-O-(3-hydroxytetradecanoyl)-D-glucosamine => UDP-2,3-bis(3-hydroxytetradecanoyl)glucosamine. UDP-3-O-(3-hydroxytetradecanoyl)-D-glucosamine + (3R)-3-Hydroxytetradecanoyl-[acyl-carrier protein] <=> UDP-2,3-bis(3-hydroxytetradecanoyl)glucosamine + Acyl-carrier protein (R04550, EC 2.3.1.191). Catalysed by UDP-3-O-[3-hydroxymyristoyl] glucosamine N-acyltransferase: 107469014.
(4) UDP-2,3-bis(3-hydroxytetradecanoyl)glucosamine => Lipid X. Reaction R04549.
(5) UDP-2,3-bis(3-hydroxytetradecanoyl)glucosamine + Lipid X => Lipid A disaccharide. UDP-2,3-bis(3-hydroxytetradecanoyl)glucosamine + Lipid X <=> UDP + Lipid A disaccharide (R04606, EC 2.4.1.182). Catalysed by lipid-A-disaccharide synthase: 107464585.
(6) Lipid A disaccharide => 2,3,2'3'-Tetrakis(3-hydroxytetradecanoyl)-D-glucosaminyl-1,6-beta-D-glucosamine 1,4'-bisphosphate. ATP + Lipid A disaccharide <=> ADP + 2,3,2'3'-Tetrakis(3-hydroxytetradecanoyl)-D-glucosaminyl-1,6-beta-D-glucosamine 1,4'-bisphosphate (R04657, EC 2.7.1.130). Catalysed by tetraacyldisaccharide 4'-kinase: 107481860.
(7) 2,3,2'3'-Tetrakis(3-hydroxytetradecanoyl)-D-glucosaminyl-1,6-beta-D-glucosamine 1,4'-bisphosphate => 3-Deoxy-D-manno-octulosonyl-lipid IV(A). 2,3,2'3'-Tetrakis(3-hydroxytetradecanoyl)-D-glucosaminyl-1,6-beta-D-glucosamine 1,4'-bisphosphate + CMP-3-deoxy-D-manno-octulosonate <=> 3-Deoxy-D-manno-octulosonyl-lipid IV(A) + CMP (R04658, EC 2.4.99.12). Catalysed by 3-deoxy-D-manno-octulosonic-acid transferase: 107476226.
(8) 3-Deoxy-D-manno-octulosonyl-lipid IV(A) => KDO2-lipid IVA. 3-Deoxy-D-manno-octulosonyl-lipid IV(A) + CMP-3-deoxy-D-manno-octulosonate <=> KDO2-lipid IVA + CMP (R05074, EC 2.4.99.13). Catalysed by 3-deoxy-D-manno-octulosonic-acid transferase: 107476226.
(9) KDO2-lipid IVA => Lauroyl-KDO2-lipid IV(A). Reaction R05146.
(10) Lauroyl-KDO2-lipid IV(A) => KDO2-lipid A. Reaction R05075.

## Further reactions
- 3-Deoxy-D-manno-octulosonyl-lipid IV(A) + CMP-3-deoxy-D-manno-octulosonate <=> Di[3-deoxy-D-manno-octulosonyl]-lipid IV(A) + CMP (R06285, EC 2.4.99.13). Catalysed by 3-deoxy-D-manno-octulosonic-acid transferase: 107476226.

This pathway is Lipopolysaccharide biosynthesis - Arachis duranensis.
KEGG pathway adu00540
Class: Metabolism > Glycan biosynthesis and metabolism
